MapMan bin: Coenzyme metabolism > molybdenum cofactor biosynthesis > modification > molybdopterin sulfurase (ABA3)
Species: Schrenkiella parvula
Database: MapMan bin assignment (PLAZA 5.0)
Identifier: 7.1.4.1
Parent bin: Coenzyme metabolism > molybdenum cofactor biosynthesis > modification

Genes assigned to this bin (1):
- Sp1g14710
